Organism: Gemmobacter aquatilis. Proteins placed by automatic annotation (unreviewed entries).

Sub-pathway: UDP-N-acetyl-alpha-D-glucosamine from N-acetyl-alpha-D-glucosamine 1-phosphate
Step 1 of 1: UDP-N-acetylglucosamine diphosphorylase (EC 2.7.7.23); glucosamine-1-phosphate N-acetyltransferase (EC 2.3.1.157). Genes: glmU (SAMN04488103_105202, A0A1H8GZD3)
  N-acetyl-alpha-D-glucosamine 1-phosphate + UTP + H(+) = UDP-N-acetyl-alpha-D-glucosamine + diphosphate [RHEA:13509]
  alpha-D-glucosamine 1-phosphate + acetyl-CoA = N-acetyl-alpha-D-glucosamine 1-phosphate + CoA + H(+) [RHEA:13725]

Pathway: UDP-N-acetyl-alpha-D-glucosamine biosynthesis (nucleotide-sugar biosynthesis) in Gemmobacter aquatilis.
